# BNAC08G15800D targets

Organism: Brassica napus
Source: PlantRegMap
Method: promoter motif matches that lie in conserved elements or pass the FunTFBS conservation filter

Targets with a functional binding site (FunTFBS) (60):
BnaC09g50470D BnaC04g15870D BNAC07G18340D BnaC02g27760D BnaC09g08430D BnaC05g30670D BnaA05g29130D BnaA02g06460D BnaA10g17550D BnaC02g37250D BnaC08g27330D BnaC01g37260D BnaA03g11180D BnaA08g17060D BnaA08g19900D BnaA03g25620D BnaA05g04600D BnaC05g20350D BnaC09g39960D BnaC06g23820D BnaA02g29210D BnaC05g48070D BnaC09g30110D BnaA05g14550D BnaC09g29100D
BnaA06g16720D BnaC09g50860D BnaAnng05510D BnaA03g47030D BnaA08g17880D BnaAnng35100D BnaA05g06710D BnaC03g01940D BnaC09g16510D BnaA03g46490D BnaCnng12770D BnaCnng55620D BNAC03G59210D BnaC09g25630D BnaC01g43430D BnaA03g26520D BnaA09g55970D BnaCnng72430D BnaC01g12760D BnaC04g25090D BnaA01g02050D BnaA01g22790D BnaC01g03200D BnaA02g20260D BnaA01g03430D
BnaC06g43210D BnaA09g08200D BnaA05g28590D BnaCnng28510D BnaAnng00270D BnaC03g54580D BnaA06g03110D BnaA06g21890D BnaA07g22860D BnaA04g18680D

Transcription factor gene: BnaC08g15800D
Product: transcription factor HRS1
